EMBL GEMs Gramella portivictoriae DSM 23547: Nucleotide Salvage Pathway
Organism: Gramella portivictoriae DSM 23547
93 reactions and 48 genes.
The model file names no subsystems; reactions are grouped by the subsystem or pathway that their identifiers have in BiGG, VMH, KEGG or MetaCyc, so a group may be only a fragment of its pathway.

- AMP + ATP ⇌ 2 ADP in the cytosol. Adenylate kinase (EC 2.7.4.3), encoded by WP_084509766.1.
- AMP + GTP ⇌ ADP + GDP in the cytosol. Adentylate kinase (GTP) (EC 2.7.4.4), encoded by WP_026913835.1 or WP_084509766.1.
- 2 ATP + H+ → P1,P4-Bis(5'-adenosyl) tetraphosphate + Diphosphate in the cytosol. Ap4A synthetase (EC 2.7.7), encoded by WP_026914521.1.
- P1,P4-Bis(5'-adenosyl) tetraphosphate + H2O → 2 ADP + 2 H+ in the cytosol. Ap4A hydrolase (EC 3.6.1.41), encoded by WP_026913810.1.
- ATP + H+ + H2O → ITP + Ammonium in the cytosol. ATP amine hydrolysis (spontaneous) (EC 3.5.4.18), spontaneous (no gene).
- AMP + ITP ⇌ ADP + IDP in the cytosol. Adentylate kinase (ITP), encoded by WP_084509766.1.
- H2O + ITP → H+ + IDP + Phosphate in the cytosol. Nucleoside-triphosphatase (ITP) (EC 3.6.1.5), encoded by WP_026914312.1.
- H2O + ITP → H+ + IMP + Diphosphate in the cytosol. Nucleoside triphosphate pyrophosphorylase (itp) (EC 3.6.1.8), encoded by WP_026914856.1 or WP_026916054.1.
- H2O + IMP → Inosine + Phosphate in the cytosol. 5'-nucleotidase (IMP) (EC 3.1.3.5), encoded by WP_026914543.1.
- Inosine + Phosphate ⇌ Hypoxanthine + Alpha-D-Ribose 1-phosphate in the cytosol. Purine-nucleoside phosphorylase (Inosine) (EC 2.4.2.15), encoded by WP_026913710.1 or WP_026913990.1.
- H2O + Hypoxanthine + NAD+ → H+ + NADH + Xanthine in the cytosol. Hypoxanthine dehydrogenase (EC 1.17.1.4), encoded by WP_026915770.1 or WP_026915773.1 or WP_035695991.1.
- Phosphate + Xanthosine ⇌ Alpha-D-Ribose 1-phosphate + Xanthine in the cytosol. Purine-nucleoside phosphorylase (Xanthosine) (EC 2.4.2.1), encoded by WP_026913710.1 or WP_026913990.1.
- Adenosine + Phosphate ⇌ Adenine + Alpha-D-Ribose 1-phosphate in the cytosol. Purine-nucleoside phosphorylase (Adenosine) (EC 2.4.2.1), encoded by WP_026913710.1 or WP_026913990.1.
- Adenine + 5-Phospho-alpha-D-ribose 1-diphosphate → AMP + Diphosphate in the cytosol. Adenine phosphoribosyltransferase (EC 2.4.2.8), encoded by WP_026914399.1.
- Deoxyadenosine + Phosphate ⇌ 2-Deoxy-D-ribose 1-phosphate + Adenine in the cytosol. Purine-nucleoside phosphorylase (Deoxyadenosine) (EC 2.4.2.1), encoded by WP_026913710.1 or WP_026913990.1.
- Deoxyuridine + Phosphate ⇌ 2-Deoxy-D-ribose 1-phosphate + Uracil in the cytosol. Deoxyuridine phosphorylase (EC 2.4.2.4), encoded by WP_026913990.1.
- Deoxyguanosine + Phosphate ⇌ 2-Deoxy-D-ribose 1-phosphate + Guanine in the cytosol. Purine-nucleoside phosphorylase (Deoxyguanosine) (EC 2.4.2.4), encoded by WP_026913710.1 or WP_026913990.1.
- Deoxyinosine + Phosphate ⇌ 2-Deoxy-D-ribose 1-phosphate + Hypoxanthine in the cytosol. Purine-nucleoside phosphorylase (Deoxyinosine) (EC 2.4.2.4), encoded by WP_026913710.1 or WP_026913990.1.
- Phosphate + Thymidine ⇌ 2-Deoxy-D-ribose 1-phosphate + Thymine in the cytosol. Thymidine phosphorylase (EC 2.4.2.4), no gene assigned.
- Guanine + H+ + H2O → Ammonium + Xanthine in the cytosol. Guanine deaminase (EC 3.5.4.3), encoded by WP_026916204.1.
- H2O + NAD+ + Xanthine → H+ + NADH + Urate in the cytosol. Xanthine dehydrogenase (EC 1.17.1.4), encoded by WP_026915770.1 or WP_026915773.1 or WP_035695991.1.
- Guanine + 5-Phospho-alpha-D-ribose 1-diphosphate → GMP + Diphosphate in the cytosol. Guanine phosphoribosyltransferase (EC 2.4.2.8), encoded by WP_026914399.1.
- ATP + GMP ⇌ ADP + GDP in the cytosol. Guanylate kinase (GMP:ATP) (EC 2.7.4.8), encoded by WP_026913835.1.
- GMP + H2O → Guanosine + Phosphate in the cytosol. 5'-nucleotidase (GMP) (EC 3.1.3.5), encoded by WP_026914543.1 or WP_026914986.1.
- Guanosine + Phosphate ⇌ Guanine + Alpha-D-Ribose 1-phosphate in the cytosol. Purine-nucleoside phosphorylase (Guanosine) (EC 2.4.2.15), encoded by WP_026913710.1 or WP_026913990.1.
- Phosphate + Uridine ⇌ Alpha-D-Ribose 1-phosphate + Uracil in the cytosol. Pyrimidine-nucleoside phosphorylase (uracil) (EC 2.4.2.3), encoded by WP_026916222.1.
- 5-Phospho-alpha-D-ribose 1-diphosphate + Uracil → Diphosphate + UMP in the cytosol. Uracil phosphoribosyltransferase (EC 2.4.2.9), encoded by WP_026915068.1 or WP_026915386.1 or WP_026916185.1.
- H2O + UMP → Phosphate + Uridine in the cytosol. 5'-nucleotidase (UMP) (EC 3.1.3.5), encoded by WP_026914543.1 or WP_026914986.1 or WP_026915134.1.
- ATP + Uridine → ADP + H+ + UMP in the cytosol. Uridine kinase  ATPUridine (EC 2.7.1.48), encoded by WP_026914810.1.
- ATP + UMP ⇌ ADP + UDP in the cytosol. UMP kinase (EC 2.7.4.4), encoded by WP_026914063.1 or WP_026915062.1.
- GTP + Uridine → GDP + H+ + UMP in the cytosol. Uridine kinase (GTP:Uridine) (EC 2.7.1.48), encoded by WP_026914810.1.
- Cytosine + H+ + H2O → Ammonium + Uracil in the cytosol. Cytosine deaminase (EC 3.5.4.1), encoded by WP_026913861.1.
- ATP + CMP ⇌ ADP + CDP in the cytosol. Cytidylate kinase (CMP) (EC 2.7.4.25), encoded by WP_026915062.1.
- ATP + CDP ⇌ ADP + CTP in the cytosol. Nucleoside-diphosphate kinase (ATP:CDP) (EC 2.7.4.6), encoded by WP_026914833.1.
- CTP + H2O → CDP + H+ + Phosphate in the cytosol. Nucleoside-triphosphatase (CTP) (EC 3.6.1.5), encoded by WP_026914312.1.
- CDP + H+ + Phosphoenolpyruvate → CTP + Pyruvate in the cytosol. Pyruvate kinase(4) (EC 2.7.1.40), encoded by WP_026913791.1.
- CTP + H2O → CMP + H+ + Diphosphate in the cytosol. Nucleoside triphosphate pyrophosphorylase (ctp) (EC 3.6.1.8), encoded by WP_026914856.1.
- CTP + Reduced thioredoxin → DCTP + H2O + Oxidized thioredoxin in the cytosol. Ribonucleoside triphosphate reductase  CTP (EC 1.17.4.2), encoded by WP_026914375.1.
- ATP + DCDP ⇌ ADP + DCTP in the cytosol. Nucleoside-diphosphate kinase (ATP:dCDP) (EC 2.7.4.6), encoded by WP_026914833.1.
- DCTP + H2O → DCMP + H+ + Diphosphate in the cytosol. Nucleoside triphosphate pyrophosphorylase (dctp) (EC 3.6.1.65), encoded by WP_026914856.1.
- ATP + DCMP ⇌ ADP + DCDP in the cytosol. Cytidylate kinase (dCMP) (EC 2.7.4.25), encoded by WP_026915062.1.
- DCMP + H2O → Deoxycytidine + Phosphate in the cytosol. 5'-nucleotidase (dCMP) (EC 3.1.3.89), encoded by WP_026914543.1 or WP_026914986.1.
- Deoxycytidine + H+ + H2O → Deoxyuridine + Ammonium in the cytosol. Deoxycytidine deaminase (EC 3.5.4.5), encoded by WP_026915104.1.
- ATP + Deoxyuridine → ADP + DUMP + H+ in the cytosol. Deoxyuridine kinase (ATP:Deoxyuridine) (EC 2.7.1.21), encoded by WP_026913765.1.
- DUMP + H2O → Deoxyuridine + Phosphate in the cytosol. 5'-nucleotidase (dUMP) (EC 3.1.3.89), encoded by WP_026914543.1 or WP_026914986.1 or WP_026915134.1.
- DUMP + 5,10-Methylenetetrahydrofolate → 7,8-Dihydrofolate + DTMP in the cytosol. Thymidylate synthase (EC 2.1.1.45), encoded by WP_026914261.1.
- ATP + DTMP ⇌ ADP + DTDP in the cytosol. DTMP kinase (EC 2.7.4.9), no gene assigned.
- ATP + DTDP ⇌ ADP + DTTP in the cytosol. Nucleoside-diphosphate kinase (ATP:dTDP) (EC 2.7.4.6), encoded by WP_026914833.1.
- DTTP + H2O → DTMP + H+ + Diphosphate in the cytosol. Nucleoside triphosphate pyrophosphorylase (dttp) (EC 3.6.1.19), encoded by WP_026914856.1.
- DTMP + H2O → Phosphate + Thymidine in the cytosol. 5'-nucleotidase (dTMP) (EC 3.1.3.89), encoded by WP_026914543.1 or WP_026914986.1 or WP_026915134.1.
- ATP + Thymidine → ADP + DTMP + H+ in the cytosol. Thymidine kinase (ATP:thymidine) (EC 2.7.1.21), encoded by WP_026913765.1.
- ATP + DUMP ⇌ ADP + DUDP in the cytosol. Uridylate kinase (dUMP) (EC 2.7.4.9), encoded by WP_026915062.1.
- ATP + DUDP ⇌ ADP + DUTP in the cytosol. Nucleoside-diphosphate kinase (ATP:dUDP) (EC 2.7.4.6), encoded by WP_026914833.1.
- DUTP + H2O → DUMP + H+ + Diphosphate in the cytosol. DUTP diphosphatase (EC 3.6.1.23), encoded by WP_026913612.1 or WP_026914856.1.
- CDP + Reduced thioredoxin → DCDP + H2O + Oxidized thioredoxin in the cytosol. Ribonucleoside-diphosphate reductase (CDP) (EC 1.17.4.1), encoded by WP_026914648.1 or WP_026915610.1 or (WP_026913867.1 and WP_026913868.1) or (WP_026913867.1 and WP_026913868.1 and WP_026914375.1).
- 2 GTP → 2 Diphosphate + Cyclic diguanosine monophosphate in the cytosol. Diguanylate cyclase, encoded by WP_026913689.1 or WP_026914079.1 or WP_026914436.1 or WP_026914973.1 or WP_026915281.1 or WP_026916195.1 or WP_084509764.1.
- GTP + H+ + H2O → Ammonium + XTP in the cytosol. GTP amine hydrolysis (spontaneous), spontaneous (no gene).
- H2O + XTP → H+ + Diphosphate + Xanthosine 5'-phosphate in the cytosol. Nucleoside triphosphate pyrophosphorylase (xtp) (EC 3.6.1.66), encoded by WP_026916054.1.
- H2O + Xanthosine 5'-phosphate → Phosphate + Xanthosine in the cytosol. 5'-nucleotidase (XMP) (EC 3.1.3.5), encoded by WP_026914543.1 or WP_026914986.1.
- H2O + 5-Phosphoguanylyl(3->5)guanosine → 2 GMP + H+ in the cytosol. Linear diguanylate phosphodiesterase, no gene assigned.
- ATP + GDP ⇌ ADP + GTP in the cytosol. Nucleoside-diphosphate kinase (ATP:GDP) (EC 2.7.4.6), encoded by WP_026914833.1.
- ATP + UDP ⇌ ADP + UTP in the cytosol. Nucleoside-diphosphate kinase (ATP:UDP) (EC 2.7.4.6), encoded by WP_026914833.1.
- H2O + UTP → H+ + Diphosphate + UMP in the cytosol. Nucleoside triphosphate pyrophosphorylase (utp) (EC 3.6.1.8), encoded by WP_026914856.1.
- Reduced thioredoxin + UTP → DUTP + H2O + Oxidized thioredoxin in the cytosol. Ribonucleoside triphosphate reductase  UTP (EC 1.17.4.2), encoded by WP_026914375.1.
- ATP + H+ + Nicotinate D-ribonucleotide ⇌ Deamino-NAD+ + Diphosphate in the cytosol. Nicotinate-nucleotide adenylyltransferase (EC 2.7.7.18), encoded by WP_026913834.1.
- CMP + H2O → Cytidine + Phosphate in the cytosol. 5'-nucleotidase (CMP) (EC 3.1.3.91), encoded by WP_026914543.1 or WP_026914986.1.
- Cytidine + H+ + H2O → Ammonium + Uridine in the cytosol. Cytidine deaminase (EC 3.5.4.5), encoded by WP_026915104.1.
- ATP + Cytidine → ADP + CMP + H+ in the cytosol. ATP:cytidine 5'-phosphotransferase (EC 2.7.1.48), encoded by WP_026914810.1.
- Cytidine + GTP → CMP + GDP + H+ in the cytosol. Cytidine kinase (GTP) (EC 2.7.1.48), encoded by WP_026914810.1.
- AMP + H2O → Adenosine + Phosphate in the cytosol. 5'-nucleotidase (AMP) (EC 3.1.3.5), encoded by WP_026914543.1 or WP_026914986.1.
- Adenosine + ATP → ADP + AMP + H+ in the cytosol. Adenosine kinase (EC 2.7.1.74), encoded by WP_026913785.1 or WP_026914276.1 or WP_084509766.1.
- GTP + H2O → GDP + H+ + Phosphate in the cytosol. Nucleoside-triphosphatase (GTP) (EC 3.6.5.6), encoded by WP_026914312.1.
- GTP + H2O → GMP + H+ + Diphosphate in the cytosol. Nucleoside triphosphate pyrophosphorylase (gtp) (EC 3.6.1.8), encoded by WP_026914856.1.
- ATP + H2O → AMP + H+ + Diphosphate in the cytosol. Nucleoside triphosphate pyrophosphorylase (atp) (EC 3.6.1.8), encoded by WP_026914856.1.
- H+ + Phosphoenolpyruvate + UDP → Pyruvate + UTP in the cytosol. Pyruvate kinase(2) (EC 2.7.1.40), encoded by WP_026913791.1.
- GDP + H+ + Phosphoenolpyruvate → GTP + Pyruvate in the cytosol. Pyruvate kinase(3) (EC 2.7.1.40), encoded by WP_026913791.1.
- ADP + Reduced thioredoxin → DADP + H2O + Oxidized thioredoxin in the cytosol. Ribonucleoside-diphosphate reductase (ADP) (EC 1.17.4.1), encoded by WP_026914648.1 or WP_026915610.1 or (WP_026913867.1 and WP_026913868.1) or (WP_026913867.1 and WP_026913868.1 and WP_026914375.1).
- ATP + DAMP ⇌ ADP + DADP in the cytosol. Deoxyadenylate kinase (EC 2.7.4.3), encoded by WP_026915494.1 or WP_084509766.1.
- ATP + DADP ⇌ ADP + DATP in the cytosol. Nucleoside-diphosphate kinase (ATP:dADP) (EC 2.7.4.6), encoded by WP_026914833.1.
- DATP + H+ + H2O → DITP + Ammonium in the cytosol. DATP amine hydrolysis (spontaneous), spontaneous (no gene).
- DITP + H2O → DIMP + H+ + Diphosphate in the cytosol. Nucleoside triphosphate pyrophosphorylase (ditp) (EC 3.6.1.66), encoded by WP_026914856.1 or WP_026916054.1.
- DIMP + H2O → Deoxyinosine + Phosphate in the cytosol. 5'-nucleotidase (dIMP), no gene assigned.
- DATP + H2O → DAMP + H+ + Diphosphate in the cytosol. Nucleoside triphosphate pyrophosphorylase (datp) (EC 3.6.1.19), encoded by WP_026914856.1.
- DAMP + H2O → Deoxyadenosine + Phosphate in the cytosol. 5'-nucleotidase (dAMP) (EC 3.1.3.89), encoded by WP_026914543.1 or WP_026914986.1.
- GDP + Reduced thioredoxin → DGDP + H2O + Oxidized thioredoxin in the cytosol. Ribonucleoside-diphosphate reductase (GDP) (EC 1.17.4.1), encoded by WP_026914648.1 or WP_026915610.1 or (WP_026913867.1 and WP_026913868.1) or (WP_026913867.1 and WP_026913868.1 and WP_026914375.1).
- ATP + DGMP ⇌ ADP + DGDP in the cytosol. Deoxyguanylate kinase (dGMP:ATP) (EC 2.7.4.8), encoded by WP_026913835.1.
- ATP + DGDP ⇌ ADP + DGTP in the cytosol. Nucleoside-diphosphate kinase (ATP:dGDP) (EC 2.7.4.6), encoded by WP_026914833.1.
- DGTP + H2O → DGMP + H+ + Diphosphate in the cytosol. Nucleoside triphosphate pyrophosphorylase (dgtp) (EC 3.6.1.19), encoded by WP_026914856.1.
- DGMP + H2O → Deoxyguanosine + Phosphate in the cytosol. 5'-nucleotidase (dGMP) (EC 3.1.3.89), encoded by WP_026914543.1 or WP_026914986.1.
- DGTP + H2O → Deoxyguanosine + Inorganic triphosphate in the cytosol. Nucleoside triphosphate tripolyhydrolase (EC 3.1.5.1), encoded by WP_035695480.1.
- Reduced thioredoxin + UDP → DUDP + H2O + Oxidized thioredoxin in the cytosol. Ribonucleoside-diphosphate reductase (UDP) (EC 1.17.4.1), encoded by WP_026914648.1 or WP_026915610.1 or (WP_026913867.1 and WP_026913868.1) or (WP_026913867.1 and WP_026913868.1 and WP_026914375.1).
- ATP + Reduced thioredoxin → DATP + H2O + Oxidized thioredoxin in the cytosol. Ribonucleoside triphosphate reductase  ATP (EC 1.17.4.2), encoded by WP_026914375.1.
- GTP + Reduced thioredoxin → DGTP + H2O + Oxidized thioredoxin in the cytosol. Ribonucleoside triphosphate reductase  GTP (EC 1.17.4.2), encoded by WP_026914375.1.